EMBL GEMs Jannaschia pohangensis DSM 19073: Folate biosynthesis
Organism: Jannaschia pohangensis DSM 19073
3 reactions and 1 gene.
The model file names no subsystems; reactions are grouped by the subsystem or pathway that their identifiers have in BiGG, VMH, KEGG or MetaCyc, so a group may be only a fragment of its pathway.

1. Dihydroneopterin aldolase
   Dihydroneopterin => Glycolaldehyde + 2 Amino 4 hydroxy 6 hydroxymethyl 7 8 dihydropteridine  (cytosol)

2. Dihydropteroate synthase
   4-Aminobenzoate + 2 Amino 4 hydroxy 6 hydroxymethyl 7 8 dihydropteridine => Dihydropteroate + H2O  (cytosol)
   Genes: WP_092782469.1

3. PABB, EC 2.6.1.85
   Chorismate + Ammonium => 4-amino-4-deoxychorismate + H2O  (cytosol)